Pathway: DNA replication - Paroceanicella profunda
KEGG pathway ppru03030
Organism: Paroceanicella profunda (Prokaryotes > Bacteria > Alphaproteobacteria > Paroceanicella)
Derived from the reference map by orthology, which does not show that the pathway is active here.
Class: Genetic Information Processing > Replication and repair

[Genes]
- dnaQ (FDP22_05575): DNA polymerase III subunit epsilon [K02342; EC 2.7.7.7]
- dnaE (FDP22_19925): DNA polymerase III subunit alpha [K02337; EC 2.7.7.7]
- FDP22_12080: DNA polymerase III subunit gamma/tau [K02343; EC 2.7.7.7]
- FDP22_02490: DNA polymerase III subunit delta' [K02341; EC 2.7.7.7]
- FDP22_03140: DNA polymerase III subunit delta [K02340; EC 2.7.7.7]
- FDP22_12390: DNA polymerase III subunit chi [K02339; EC 2.7.7.7]
- FDP22_00015: DNA polymerase III subunit beta [K02338; EC 2.7.7.7]
- FDP22_15670: replicative DNA helicase [K02314; EC 5.6.2.3]
- FDP22_15495: DNA primase [K02316; EC 2.7.7.101]
- ssb (FDP22_12980): single-stranded DNA-binding protein [K03111]
- rnhA (FDP22_10510): ribonuclease HI [K03469; EC 3.1.26.4]
- FDP22_03275: ribonuclease HII [K03470; EC 3.1.26.4]
- polA (FDP22_17635): DNA polymerase I [K02335; EC 2.7.7.7]
- ligA (FDP22_10970): NAD-dependent DNA ligase LigA [K01972; EC 6.5.1.2]
